UDP-alpha-D-glucuronate biosynthesis in Legionella brunensis

Class: Nucleotide-sugar biosynthesis. Proteins placed by automatic annotation (unreviewed entries).

Sub-pathway: UDP-alpha-D-glucuronate from UDP-alpha-D-glucose
Step 1 of 1: UDP-glucose 6-dehydrogenase (EC 1.1.1.22). Genes: ugd (Lbru_1518, A0A0W0SLV7)
  UDP-alpha-D-glucose + 2 NAD(+) + H2O = UDP-alpha-D-glucuronate + 2 NADH + 3 H(+) [RHEA:23596]
